UDP-alpha-D-xylose biosynthesis in Candidatus Moduliflexus flocculans

Class: Nucleotide-sugar biosynthesis. Proteins placed by automatic annotation (unreviewed entries).

Other members. Genes: U14_05897 (A0A081BT79), U14_04878 (A0A0S6W599)
